# Fructose and mannose metabolism - Roseovarius mucosus
KEGG pathway rmm00051
Organism: Roseovarius mucosus (Prokaryotes > Bacteria > Alphaproteobacteria > Roseovarius)
Genes are placed on KEGG's reference pathway by orthology. The organism may not use every step.
Only part of this genome's gene assignments is listed here.
Class: Metabolism > Carbohydrate metabolism

GDP-Man biosynthesis, Fru-6P => GDP-Man (module M01000, complete in this genome)
1. D-Fructose 6-phosphate <=> D-Mannose 6-phosphate. D-Mannose 6-phosphate <=> D-Fructose 6-phosphate (R00772, EC 5.3.1.8). Catalysed by mannose-1-phosphate guanylyltransferase / mannose-6-phosphate isomerase: algA (ROSMUCSMR3_00504).
2. D-Mannose 6-phosphate <=> D-Mannose 1-phosphate (R01818, EC 5.4.2.8). Catalysed by phosphomannomutase / phosphoglucomutase: algC (ROSMUCSMR3_01243).
3. D-Mannose 1-phosphate => GDP-mannose. GTP + D-Mannose 1-phosphate <=> Diphosphate + GDP-mannose (R00885, EC 2.7.7.13). Catalysed by mannose-1-phosphate guanylyltransferase / mannose-6-phosphate isomerase: algA.

GDP-L-Fuc biosynthesis, GDP-Man => GDP-L-Fuc (module M01016, complete in this genome)
1. GDP-mannose => GDP-4-dehydro-6-deoxy-D-mannose. GDP-mannose <=> GDP-4-dehydro-6-deoxy-D-mannose + H2O (R00888, EC 4.2.1.47). Catalysed by GDPmannose 4,6-dehydratase: gmd (ROSMUCSMR3_00493).
2. GDP-4-dehydro-6-deoxy-D-mannose => GDP-L-fucose. GDP-L-fucose + NADP+ <=> GDP-4-dehydro-6-deoxy-D-mannose + NADPH + H+ (R05692, EC 1.1.1.271). Catalysed by GDP-L-fucose synthase: fcl (ROSMUCSMR3_00489).

Further reactions
* D-Fructose 1,6-bisphosphate => D-Fructose 6-phosphate. D-Fructose 1,6-bisphosphate + H2O <=> D-Fructose 6-phosphate + Orthophosphate (R00762, EC 3.1.3.11). Catalysed by fructose-1,6-bisphosphatase II / sedoheptulose-1,7-bisphosphatase: glpX (ROSMUCSMR3_00956).
* D-Fructose 1,6-bisphosphate <=> D-Glyceraldehyde 3-phosphate. D-Fructose 1,6-bisphosphate <=> Glycerone phosphate + D-Glyceraldehyde 3-phosphate (R01068, EC 4.1.2.13). Catalysed by fructose-bisphosphate aldolase, class I: fda (ROSMUCSMR3_00703).
* D-Glyceraldehyde 3-phosphate <=> Glycerone phosphate (R01015, EC 5.3.1.1). Catalysed by triosephosphate isomerase (TIM): tpiA (ROSMUCSMR3_00395).
* D-Fructose 1-phosphate <=> Glycerone phosphate + D-Glyceraldehyde (R02568, EC 4.1.2.13). Catalysed by fructose-bisphosphate aldolase, class I: fda.
* D-Mannose => D-Mannose 6-phosphate. Protein N(pi)-phospho-L-histidine + D-Mannose <=> Protein histidine + D-Mannose 6-phosphate (R02630, EC 2.7.1.191). Catalysed by mannose PTS system EIIA component: manX (ROSMUCSMR3_03242).

Modules complete in this genome
* GDP-L-Fuc biosynthesis, GDP-Man => GDP-L-Fuc (M01016)
* GDP-Man biosynthesis, Fru-6P => GDP-Man (M01000)
